A KEGG organism pathway
Organism: Croceimicrobium hydrocarbonivorans (Prokaryotes > Bacteria > Bacteroidota > Croceimicrobium)
The steps and any description are KEGG's general ones. This genome's genes are matched to them by orthology.

Reactions:
* Succinate + Quinone => Fumarate + Hydroquinone. Quinone + Succinate <=> Hydroquinone + Fumarate (R02164, EC 1.3.5.1). Catalysed by succinate dehydrogenase flavoprotein subunit: H4K34_10040; succinate dehydrogenase iron-sulfur subunit: H4K34_10035; succinate dehydrogenase cytochrome b subunit: H4K34_10045.

Other genes on the map:
* H4K34_00570: NAD(P)/FAD-dependent oxidoreductase [K03885; EC 1.6.5.9]
* cyoE (H4K34_10800): protoheme IX farnesyltransferase [K02257; EC 2.5.1.141]
* H4K34_10815: cytochrome C oxidase subunit IV family protein [K02277; EC 7.1.1.9]
* H4K34_10805: cytochrome c oxidase subunit 3 [K02276; EC 7.1.1.9]
* H4K34_10810: cytochrome c oxidase subunit 3 [K02276; EC 7.1.1.9]
* H4K34_10735: cbb3-type cytochrome c oxidase subunit I [K02274; EC 7.1.1.9]
* H4K34_10730: cytochrome c oxidase subunit II [K02275; EC 7.1.1.9]
* H4K34_12120: COX15/CtaA family protein [K02259; EC 1.17.99.9]
* ccoN (H4K34_06850): cytochrome-c oxidase, cbb3-type subunit I [K15862; EC 7.1.1.9]
* H4K34_06855: CcoQ/FixQ family Cbb3-type cytochrome c oxidase assembly chaperone [K00407]
* H4K34_06860: c-type cytochrome [K00406]
* H4K34_07990: cytochrome ubiquinol oxidase subunit I [K00425; EC 7.1.1.7]
* cydB (H4K34_07985): cytochrome d ubiquinol oxidase subunit II [K00426; EC 7.1.1.7]
* H4K34_08510: F0F1 ATP synthase subunit alpha [K02111; EC 7.1.2.2, 7.2.2.1]
* H4K34_11630: F0F1 ATP synthase subunit beta [K02112; EC 7.1.2.2, 7.2.2.1]
* atpG (H4K34_08515): ATP synthase F1 subunit gamma [K02115]
* atpH (H4K34_08505): ATP synthase F1 subunit delta [K02113]
* H4K34_11635: F0F1 ATP synthase subunit epsilon [K02114]
* atpB (H4K34_08490): F0F1 ATP synthase subunit A [K02108]
* H4K34_08500: F0F1 ATP synthase subunit B [K02109]
* atpE (H4K34_08495): ATP synthase F0 subunit C [K02110]
* H4K34_13075: hypothetical protein [K01549]
* H4K34_17670: V-type ATP synthase subunit A [K02117; EC 7.1.2.2, 7.2.2.1]
* H4K34_17675: V-type ATP synthase subunit B [K02118]
* H4K34_17680: V-type ATP synthase subunit D [K02120]
* H4K34_17685: hypothetical protein [K02123]
* H4K34_17690: ATPase [K02124]
* H4K34_06090: inorganic diphosphatase [K01507; EC 3.6.1.1]
* ppk1 (H4K34_02100): polyphosphate kinase 1 [K00937; EC 2.7.4.1]
* ppk2 (H4K34_07340): polyphosphate kinase 2 [K22468; EC 2.7.4.34]
* ppk2 (H4K34_07345): polyphosphate kinase 2 [K22468; EC 2.7.4.34]

The pathway described above: Oxidative phosphorylation - Croceimicrobium hydrocarbonivorans
KEGG pathway chyd00190
Class: Metabolism > Energy metabolism

Modules complete in this genome:
* Cytochrome c oxidase, cbb3-type (M00156)
* Cytochrome c oxidase, prokaryotes (M00155)
* F-type ATPase, prokaryotes and chloroplasts (M00157)
